Organism: Azospirillum palustre. Proteins placed by automatic annotation (unreviewed entries).

Sub-pathway: xanthine from guanine
Step 1 of 1: guanine deaminase (EC 3.5.4.3). Genes: guaD (CRT60_09450, A0A2B8BL74)
  guanine + H2O + H(+) = xanthine + NH4(+) [RHEA:14665]

Pathway: guanine degradation (purine metabolism) in Azospirillum palustre.
